Trehalose biosynthesis in Asanoa ferruginea

Class: Glycan biosynthesis. Proteins placed by automatic annotation (unreviewed entries).

Member: trehalose-phosphatase (EC 3.1.3.12). Genes: DFJ67_3049 (A0A3D9ZKH4)
  alpha,alpha-trehalose 6-phosphate + H2O = alpha,alpha-trehalose + phosphate [RHEA:23420]
Other members. Genes: DFJ67_7713 (A0A3D9ZWQ8)
